Glutathione metabolism in Photobacterium phosphoreum
Subsystem of Photobacterium_phosphoreum_S22_bc18__testmultiplegenomes.RAST.fbamodel (TheMEMOLab/SalmonMicrobialGenomeAtlas_SMGA), a genome-scale metabolic model of Photobacterium phosphoreum. It holds 7 reactions and 13 genes.
The model file names no subsystems; reactions are grouped by the subsystem or pathway that their identifiers have in BiGG, VMH, KEGG or MetaCyc, so a group may be only a fragment of its pathway.

1. gamma-L-Glutamyl-L-cysteine:glycine ligase (ADP-forming) (rxn00351_c0), EC 6.3.2.3
   ATP + Glycine + gamma-Glutamylcysteine => ADP + Phosphate + GSH + H+  (cytosol_0)
   Genes: Photobacterium_phosphoreum_S22_bc18__testmultiplegenomes.RAST.CDS.2161 or Photobacterium_phosphoreum_S22_bc18__testmultiplegenomes.RAST.CDS.376

2. gamma-L-Glutamyl-L-cysteinyl-glycine:spermidine amidase (rxn01404_c0), EC 3.5.1.-, 3.5.1.78
   H2O + Glutathionylspermidine <=> GSH + Spermidine  (cytosol_0)
   Genes: Photobacterium_phosphoreum_S22_bc18__testmultiplegenomes.RAST.CDS.1311

3. glutathione gamma glutamylaminopeptidase (rxn00350_c0), EC 2.3.2.2, 3.4.19.13
   H2O + GSH <=> L-Glutamate + Cys-Gly  (cytosol_0)
   Genes: Photobacterium_phosphoreum_S22_bc18__testmultiplegenomes.RAST.CDS.2685

4. L-Glutamate:L-cysteine gamma-ligase (ADP-forming) (rxn00646_c0), EC 6.3.2.2
   ATP + L-Glutamate + L-Cysteine => ADP + Phosphate + H+ + gamma-Glutamylcysteine  (cytosol_0)
   Genes: Photobacterium_phosphoreum_S22_bc18__testmultiplegenomes.RAST.CDS.2080

5. L cysteinylglycine dipeptidase (rxn00650_c0), EC 3.4.11.1, 3.4.11.2, 3.4.11.23
   H2O + Cys-Gly <=> Glycine + L-Cysteine  (cytosol_0)
   Genes: Photobacterium_phosphoreum_S22_bc18__testmultiplegenomes.RAST.CDS.2016 or Photobacterium_phosphoreum_S22_bc18__testmultiplegenomes.RAST.CDS.1086 or (Photobacterium_phosphoreum_S22_bc18__testmultiplegenomes.RAST.CDS.2996 or Photobacterium_phosphoreum_S22_bc18__testmultiplegenomes.RAST.CDS.4261) or (Photobacterium_phosphoreum_S22_bc18__testmultiplegenomes.RAST.CDS.190 or Photobacterium_phosphoreum_S22_bc18__testmultiplegenomes.RAST.CDS.191 or Photobacterium_phosphoreum_S22_bc18__testmultiplegenomes.RAST.CDS.189)

6. glutathione:NADP+ oxidoreductase (rxn00086_c0), EC 1.6.4.2, 1.8.1.7
   NADP + 2 GSH <=> NADPH + H+ + Oxidized glutathione  (cytosol_0)
   Genes: Photobacterium_phosphoreum_S22_bc18__testmultiplegenomes.RAST.CDS.2544

7. gamma-L-Glutamyl-L-cysteinyl-glycine:spermidine ligase (ADP-forming) (rxn01403_c0), EC 6.3.1.8, 6.3.1.9
   ATP + GSH + Spermidine => ADP + Phosphate + H+ + Glutathionylspermidine  (cytosol_0)
   Genes: Photobacterium_phosphoreum_S22_bc18__testmultiplegenomes.RAST.CDS.1311

Genes: Photobacterium_phosphoreum_S22_bc18__testmultiplegenomes.RAST.CDS.2161, Photobacterium_phosphoreum_S22_bc18__testmultiplegenomes.RAST.CDS.376, Photobacterium_phosphoreum_S22_bc18__testmultiplegenomes.RAST.CDS.2080, Photobacterium_phosphoreum_S22_bc18__testmultiplegenomes.RAST.CDS.1311, Photobacterium_phosphoreum_S22_bc18__testmultiplegenomes.RAST.CDS.2016, Photobacterium_phosphoreum_S22_bc18__testmultiplegenomes.RAST.CDS.1086, Photobacterium_phosphoreum_S22_bc18__testmultiplegenomes.RAST.CDS.2996, Photobacterium_phosphoreum_S22_bc18__testmultiplegenomes.RAST.CDS.4261, Photobacterium_phosphoreum_S22_bc18__testmultiplegenomes.RAST.CDS.190, Photobacterium_phosphoreum_S22_bc18__testmultiplegenomes.RAST.CDS.191, Photobacterium_phosphoreum_S22_bc18__testmultiplegenomes.RAST.CDS.189, Photobacterium_phosphoreum_S22_bc18__testmultiplegenomes.RAST.CDS.2685, Photobacterium_phosphoreum_S22_bc18__testmultiplegenomes.RAST.CDS.2544